# Proteoglycans in cancer - Cavia porcellus (domestic guinea pig)
KEGG pathway cpoc05205
Organism: Cavia porcellus (domestic guinea pig) (Eukaryotes > Animals > Mammals > Rodents)
Projected from a reference pathway through KEGG orthologs, so not all of it need apply to this organism.
Class: Human Diseases > Cancer: overview

Many proteoglycans (PGs) in the tumor microenvironment have been shown to be key macromolecules that contribute to biology of various types of cancer including proliferation, adhesion, angiogenesis and metastasis, affecting tumor progress. The four main types of proteoglycans include hyaluronan (HA), which does not occur as a PG but in free form, heparan sulfate proteoglycans (HSPGs), chondroitin sulfate proteoglycans (CSPGs), dematan sulfate proteoglycans (DSPG) and keratan sulfate proteoglycans (KSPGs). Among these proteoglycans such as HA, acting with CD44, promotes tumor cell growth and migration, whereas other proteoglycans such as syndecans (-1~-4), glypican (-1, -3) and perlecan may interact with growth factors, cytokines, morphogens and enzymes through HS chains, also leading to tumor growth and invasion. In contrast, some of the small leucine-rich proteolgycans, such as decorin and lumican, can function as tumor repressors, and modulate the signaling pathways by the interaction of their core proteins and multiple receptors.

Interactions and regulation (reference wiring, genes placed by orthology)
* Key: -> activation, -| inhibition, => induced expression, =| repressed expression, --- binding, -+- dissociation, ..> indirect effect, -/- lost interaction, ... state change.
* Hpse/Hpse2 ... Sdc1
* Sdc1 -> Mapk1/Mapk3 (phosphorylation, indirect effect)
* Mapk1/Mapk3 => Mmp9; Plau; Plaur (indirect effect)
* Mmp9 -| Sdc1
* Erbb2 -> Grb2
* Erbb2 --- Cd44
* Cd44 -> Vav1/Vav3/Vav2
* Cd44 --- Hyaluronic acid
* Vav1/Vav3/Vav2 -> Rac1
* Grb2 -> Hras group (Hras, Kras, Nras, Rras, Rras2, Mras) (indirect effect)
* Hras group -> Braf/Raf1/Araf
* Braf/Raf1/Araf -> Map2k1/Map2k2 (phosphorylation)
* Map2k1/Map2k2 -> Mapk1/Mapk3 (phosphorylation)
* Src -> Hcls1/Cttn (phosphorylation)
* Col1a2/Col1a1 -> Itga2/Itgb1
* Vtn -> Itgav/Itgb3
* Vtn --- Heparan sulfate
* Heparan sulfate --- Itga2/Itgb1
* Sdc1 -> Itgav/Itgb3
* Cd44 --- Cdc42; Iqgap1
* Iqgap1 -> Mapk1/Mapk3
* Mapk1/Mapk3 phosphorylates Elk1 and Esr1
* Esr1 => Ccnd1
* Elk1 => Ccnd1
* Cdc42 -> Pak1
* Pak1 --- Flna; Tiam1
* Tiam1 -> Rac1
* Rac1 ..> Pak1
* the complex of Cdc42 + Iqgap1 --- Actb/Actg1
* Fn1 --- Heparan sulfate
* Fn1 -> Itgav/Itgb5
* Binding domain for HGF in heparin/heparan sulfate --- Hgf
* Hgf -> Met
* Met -> Gab1; Grb2
* Braf/Raf1/Araf -> Mapk1/Mapk3 (phosphorylation, indirect effect)
* Gab1 -> Pik3cd group (Pik3cd, Pik3cb, Pik3ca, Pik3r1, Pik3r2, Pik3r3)
* Pik3cd group -> Akt1/Akt2/Akt3 (phosphorylation, indirect effect)
* Cd44 -> Tiam1; Arhgef1; Arhgef12
* Arhgef12 -> Rhoa
* Rhoa -> Plce1
* Plce1 ..> Itpr1/Itpr2/Itpr3
* Itpr1/Itpr2/Itpr3 -> Camk2b group (Camk2b, Camk2d, Camk2g, Camk2a) (indirect effect)
* Camk2b group phosphorylates Flna
* Arhgef1 --- Rhoa
* Rhoa --- Rock1/Rock2
* Rock1/Rock2 ..> Ank2/Ank3
* Rock1/Rock2 -> Gab1; Slc9a1; Ppp1ca group (Ppp1ca, Ppp1cc, Ppp1cb, Ppp1r12a, Ppp1r12b, Ppp1r12c) (phosphorylation)
* Ank2/Ank3 --- Tiam1
* Fn1 -> Itga5/Itgb1
* Sdc1 -> Wnt1
* Wnt1 -> Fzd2 group (Fzd2, Fzd3, Fzd4, Fzd5, Fzd6, Fzd1, Fzd7, Fzd10, Fzd9)
* Fzd2 group -> Ctnnb1 (indirect effect)
* Ezr -> Actb/Actg1
* Cd44 --- Ank2/Ank3
* Ank2/Ank3 -> Itpr1/Itpr2/Itpr3
* Cd44 --- Nanog/100731016 [NANOG]/100734473 [NANOG]; Twist2
* Nanog/100731016 [NANOG]/100734473 [NANOG] --- the complex of Ddx5 + Drosha; Stat3
* Rdx -> Actb/Actg1
* Msn -> Actb/Actg1
* Fn1 --- Binding domain for FGF2 in heparin/heparan sulfate
* Fn1 -> Sdc4
* Binding domain for FGF2 in heparin/heparan sulfate --- Fgf2
* Fgf2 -> Fgfr1
* Fgfr1 -> Frs2; Plcg1/Plcg2
* Plcg1/Plcg2 -> Prkca/Prkcb/Prkcg (indirect effect)
* Frs2 -> the complex of Grb2 + Ptpn11 (indirect effect)
* the complex of Grb2 + Ptpn11 -> Sos1/Sos2
* Sos1/Sos2 -> Hras group
* Hras group -> Mapk1/Mapk3 (phosphorylation, indirect effect)
* Itga5/Itgb1 -> Src
* Sdc4 -> Prkca; Nudt16l1; Pxn
* the complex of Egfr + Cav1/Cav2/Cav3 ..> Cd63
* Binding domain for FGF2 in heparin/heparan sulfate --- Hbegf
* Fgfr1 -> Mapk1/Mapk3 (phosphorylation, indirect effect)
* Hbegf -> Egfr
* Egfr -> Mapk1/Mapk3 (phosphorylation, indirect effect)
* Gpc1 -> Hbegf; Fgf2
* Dcn --- Igf1; Egfr; the complex of Tlr2 + Tlr4; Erbb2/Erbb3/Erbb4; Met
* Dcn -| Tgfb1
* Igf1 --- Igf1r
* Igf1r -> Pik3cd group (phosphorylation)
* Pik3cd group -> Pdpk1 (indirect effect)
* Akt1/Akt2/Akt3 -> Mtor (indirect effect)
* Mtor -> Rps6kb2/Rps6kb1 (phosphorylation)
* Rps6kb2/Rps6kb1 -> the complex of Eif4b/100714022 [EIF4B] + Rps6
* Pdpk1 -> Rps6kb2/Rps6kb1 (indirect effect)
* Egfr -> Casp3; Mapk1/Mapk3 (indirect effect)
* Mapk1/Mapk3 => Cdkn1a (indirect effect)
* Erbb2/Erbb3/Erbb4 -| Ctnnb1; Myc; Hif1a (indirect effect)
* Myc => Tfap4
* Tfap4 -| Cdkn1a
* Ctnnb1 => Vegfa
* Hif1a => Vegfa
* the complex of Tlr2 + Tlr4 => Pdcd4; Tnf; Il12b (indirect effect)
* Met --- Cbl
* Cbl -| Myc; Ctnnb1; Hif1a (indirect effect)
* Cbl => Timp3; Thbs1 (indirect effect)
* Thbs1 -| Mmp2; Mmp9
* Mmp2 -| Vegfa
* Vegfa -| Kdr
* Mmp9 -| Vegfa
* Timp3 -| Mmp2; Mmp9
* Heparan sulfate --- Wnt1 group (Wnt1, Wnt2b, Wnt2, Wnt3a, Wnt3, Wnt4, Wnt5b, Wnt5a, Wnt6, Wnt7a, Wnt7b, Wnt8b, Wnt8a, Wnt9a, Wnt9b, Wnt10a, Wnt10b, Wnt11, Wnt16)
* Wnt1 group -> Fzd2 group
* Gpc3 -> Igf2; Wnt1 group
* Igf2 -> Igf1r
* Igf1r -> Mapk1/Mapk3 (phosphorylation, indirect effect)
* Shh/Ihh --- Heparan sulfate
* Shh/Ihh -> Gpc3
* Shh/Ihh -+- Ptch1
* Ptch1 --- Smo
* Mapk14/Mapk11/Mapk13 -> Hspb2 (phosphorylation)
* Lum -> Faslg
* Lum -| Mdm2; Tgfb2
* Faslg -> Fas
* Tgfb2 -> Smad2 (phosphorylation, indirect effect)
* Mdm2 -| Tp53
* Hspg2 -> Itga2/Itgb1; Vegfa
* Hspg2 ... Hspg2
* Itga2/Itgb1 -> Ptpn6; Prkacb/Prkaca
* Ptpn6 -| Kdr (dephosphorylation)
* Vegfa -> Kdr
* Heparan sulfate --- Vegfa

Genes
* Wnt2b (100714996): protein Wnt-2b [K00182]
* Wnt2 (100719346): protein Wnt-2 [K00182]
* Wnt3a (100726694): protein Wnt-3a [K00312]
* Wnt3 (100734613): proto-oncogene Wnt-3 [K00312]
* Wnt4 (100724855): protein Wnt-4 isoform X1 [K00408]
* Wnt5b (100715484): protein Wnt-5b isoform X2 [K00444]
* Wnt5a (100723890): protein Wnt-5a isoform X1 [K00444]
* Wnt6 (100713618): protein Wnt-6 [K00445]
* Wnt7a (100719106): protein Wnt-7a [K00572]
* Wnt7b (100726062): protein Wnt-7b [K00572]
* Wnt8b (100724403): protein Wnt-8b [K00714]
* Wnt8a (100725534): protein Wnt-8a [K00714]
* Pik3cd (100720622): phosphatidylinositol 4,5-bisphosphate 3-kinase catalytic subunit delta isoform isoform X1 [K00922; EC 2.7.1.153]
* Pik3cb (100727986): phosphatidylinositol 4,5-bisphosphate 3-kinase catalytic subunit beta isoform [K00922; EC 2.7.1.153]
* Pik3ca (100735084): LOW QUALITY PROTEIN: phosphatidylinositol 4,5-bisphosphate 3-kinase catalytic subunit alpha isoform [K00922; EC 2.7.1.153]
* Wnt9a (100726329): protein Wnt-9a [K01064]
* Wnt9b (100729157): protein Wnt-9b [K01064]
* Plcg1 (100716986): 1-phosphatidylinositol 4,5-bisphosphate phosphodiesterase gamma-1 [K01116; EC 3.1.4.11]
* Plau (100726129): urokinase-type plasminogen activator [K01348; EC 3.4.21.73]
* Wnt10a (100713337): protein Wnt-10a [K01357]
* Wnt10b (100728910): protein Wnt-10b [K01357]
* Ctsv (100714385): cathepsin L2 [K01365; EC 3.4.22.15]
* Wnt11 (100718108): protein Wnt-11 isoform X1 [K01384]
* Mmp2 (100719361): 72 kDa type IV collagenase [K01398; EC 3.4.24.24]
* Mmp9 (100728510): matrix metalloproteinase-9 [K01403; EC 3.4.24.35]
* Wnt16 (100721822): protein Wnt-16 [K01558]
* Ctnnb1 (100732604): catenin beta-1 [K02105]
* Casp3 (100718309): caspase-3 [K02187; EC 3.4.22.56]
* Fzd2 (100726820): frizzled-2 [K02235]
* Fzd3 (100716417): LOW QUALITY PROTEIN: frizzled-3 [K02329]
* Fzd4 (100714941): frizzled-4 [K02354]
* Fzd5 (100728348): frizzled-5 [K02375]
* Fzd6 (100719748): LOW QUALITY PROTEIN: frizzled-6 [K02376]
* Fzd1 (100730489): LOW QUALITY PROTEIN: frizzled-1 [K02432]
* Fzd7 (100735394): frizzled-7 [K02432]
* Pik3r1 (100730242): LOW QUALITY PROTEIN: phosphatidylinositol 3-kinase regulatory subunit alpha [K02649]
* Pik3r2 (100734044): phosphatidylinositol 3-kinase regulatory subunit beta [K02649]
* Pik3r3 (100734206): phosphatidylinositol 3-kinase regulatory subunit gamma isoform X1 [K02649]
* Prkca (100713627): protein kinase C alpha type [K02677; EC 2.7.11.13]
* Hras (100735038): GTPase HRas isoform X1 [K02833]
* Fzd10 (100731601): frizzled-10 [K02842]
* Fzd9 (100735834): frizzled-9 [K02842]
* Rps6 (100729373): 40S ribosomal protein S6 [K02991]
* Sos1 (100721165): LOW QUALITY PROTEIN: son of sevenless homolog 1 [K03099]
* Sos2 (100726398): son of sevenless homolog 2 [K03099]
* Tnf (100135630): tumor necrosis factor [K03156]
* Wnt1 (100717026): LOW QUALITY PROTEIN: proto-oncogene Wnt-1 [K03209]
* 100714022: eukaryotic translation initiation factor 4B-like isoform X1 [K03258]
* Eif4b (100735681): eukaryotic translation initiation factor 4B isoform X4 [K03258]
* Drosha (100718211): LOW QUALITY PROTEIN: ribonuclease 3 [K03685; EC 3.1.26.3]
* Plaur (100715207): plasminogen activator, urokinase receptor [K03985]
* Prkacb (100712694): cAMP-dependent protein kinase catalytic subunit beta isoform X1 [K04345; EC 2.7.11.11]
* Prkaca (100735694): cAMP-dependent protein kinase catalytic subunit alpha isoform X1 [K04345; EC 2.7.11.11]
* Egfr (100725363): epidermal growth factor receptor [K04361; EC 2.7.10.1]
* Fgfr1 (100731156): fibroblast growth factor receptor 1 isoform X5 [K04362; EC 2.7.10.1]
* Grb2 (100715453): growth factor receptor-bound protein 2 [K04364]
* Braf (100717765): LOW QUALITY PROTEIN: serine/threonine-protein kinase B-raf [K04365; EC 2.7.11.1]
* Raf1 (100720110): RAF proto-oncogene serine/threonine-protein kinase isoform X2 [K04366; EC 2.7.11.1]
* Map2k1 (100712888): dual specificity mitogen-activated protein kinase kinase 1 isoform X2 [K04368; EC 2.7.12.2]
* Map2k2 (100728923): dual specificity mitogen-activated protein kinase kinase 2 [K04369; EC 2.7.12.2]
* Mapk1 (100715180): mitogen-activated protein kinase 1 [K04371; EC 2.7.11.24]
* Mapk3 (100725692): mitogen-activated protein kinase 3 [K04371; EC 2.7.11.24]
* Elk1 (100727907): ETS domain-containing protein Elk-1 [K04375]
* Myc (100724557): myc proto-oncogene protein isoform X2 [K04377]
* Faslg (100714139): tumor necrosis factor ligand superfamily member 6 isoform X1 [K04389]
* Fas (100726403): tumor necrosis factor receptor superfamily member 6 [K04390]
* Rac1 (100727219): ras-related C3 botulinum toxin substrate 1 isoform X2 [K04392]
* Cdc42 (100717195): cell division control protein 42 homolog isoform X2 [K04393]
* Pak1 (100714662): serine/threonine-protein kinase PAK 1 [K04409; EC 2.7.11.1]
* Flna (100725162): filamin-A isoform X2 [K04437]
* Mapk14 (100723285): mitogen-activated protein kinase 14 isoform X2 [K04441; EC 2.7.11.24]
* Mapk11 (100724974): mitogen-activated protein kinase 11 isoform X1 [K04441; EC 2.7.11.24]
* Mapk13 (100729280): mitogen-activated protein kinase 13 [K04441; EC 2.7.11.24]
* Tp53 (100379269): cellular tumor antigen p53 [K04451]
* Akt1 (100714724): RAC-alpha serine/threonine-protein kinase [K04456; EC 2.7.11.1]
* Akt2 (100719925): RAC-beta serine/threonine-protein kinase [K04456; EC 2.7.11.1]
* Akt3 (100724315): LOW QUALITY PROTEIN: RAC-gamma serine/threonine-protein kinase [K04456; EC 2.7.11.1]
* Smad2 (100726958): LOW QUALITY PROTEIN: mothers against decapentaplegic homolog 2 [K04500]
* Ccnd1 (100729808): G1/S-specific cyclin-D1 [K04503]
* Rhoa (100733542): transforming protein RhoA [K04513]
* Rock1 (100718968): rho-associated protein kinase 1 [K04514; EC 2.7.11.39]
* Camk2b (100717077): calcium/calmodulin-dependent protein kinase type II subunit beta [K04515; EC 2.7.11.17]
* Camk2d (100719406): calcium/calmodulin-dependent protein kinase type II subunit delta isoform X12 [K04515; EC 2.7.11.17]
* Camk2g (100725858): calcium/calmodulin-dependent protein kinase type II subunit gamma [K04515; EC 2.7.11.17]
* Camk2a (100727059): calcium/calmodulin-dependent protein kinase type II subunit alpha isoform X2 [K04515; EC 2.7.11.17]
* Dcn (100174912): decorin [K04660]
* Rps6kb2 (100722430): ribosomal protein S6 kinase beta-2 isoform X1 [K04688; EC 2.7.11.1]
* Rps6kb1 (100727216): LOW QUALITY PROTEIN: ribosomal protein S6 kinase beta-1 [K04688; EC 2.7.11.1]
* Stat3 (100717084): signal transducer and activator of transcription 3 isoform X3 [K04692]
* Cbl (100725041): E3 ubiquitin-protein ligase CBL [K04707; EC 2.3.2.27]
* Itpr1 (100713023): inositol 1,4,5-trisphosphate receptor type 1 isoform X1 [K04958]
* Itpr2 (100717278): LOW QUALITY PROTEIN: inositol 1,4,5-trisphosphate receptor type 2 [K04959]
* Itpr3 (100729184): inositol 1,4,5-trisphosphate receptor type 3 isoform X2 [K04960]
* Erbb2 (100727657): receptor tyrosine-protein kinase erbB-2 [K05083; EC 2.7.10.1]
* Erbb3 (100712946): receptor tyrosine-protein kinase erbB-3 [K05084; EC 2.7.10.1]
* Erbb4 (100724678): receptor tyrosine-protein kinase erbB-4 [K05085; EC 2.7.10.1]
* Igf1r (100734840): insulin-like growth factor 1 receptor [K05087; EC 2.7.10.1]
* Kdr (100726761): vascular endothelial growth factor receptor 2 [K05098; EC 2.7.10.1]
* Met (100718790): hepatocyte growth factor receptor [K05099; EC 2.7.10.1]
* Il12b (100135554): interleukin-12 subunit beta precursor [K05425]
* Vegfa (100713483): vascular endothelial growth factor A isoform X2 [K05448]
* Igf1 (100135551): insulin-like growth factor I precursor [K05459]
* Hgf (100730730): hepatocyte growth factor isoform X1 [K05460]
* Actb (100135470): actin, cytoplasmic 1 [K05692]
* Actg1 (100731713): actin, cytoplasmic 2 [K05692]
* Ptpn6 (100723417): tyrosine-protein phosphatase non-receptor type 6 [K05697; EC 3.1.3.48]
* Src (100728509): proto-oncogene tyrosine-protein kinase Src [K05704; EC 2.7.10.2]
* Fn1 (100732865): fibronectin isoform X1 [K05717]
* Itgb1 (100719502): integrin beta-1 isoform X2 [K05719]
* Vav1 (100713221): LOW QUALITY PROTEIN: proto-oncogene vav [K05730]
* Vav3 (100714719): guanine nucleotide exchange factor VAV3 isoform X2 [K05730]
* Vav2 (100728155): guanine nucleotide exchange factor VAV2 isoform X1 [K05730]
* Tiam1 (100735633): LOW QUALITY PROTEIN: T-lymphoma invasion and metastasis-inducing protein 1 [K05731]
* Slc9a1 (100712925): sodium\/hydrogen exchanger 1 isoform X1 [K05742]
* Pxn (100732427): paxillin isoform X1 [K05760]
* Rdx (100719090): radixin [K05762]
* Msn (100735797): moesin [K05763]
* Plcg2 (100726796): 1-phosphatidylinositol 4,5-bisphosphate phosphodiesterase gamma-2 isoform X2 [K05859; EC 3.1.4.11]
* Plce1 (100721203): 1-phosphatidylinositol 4,5-bisphosphate phosphodiesterase epsilon-1 isoform X1 [K05860; EC 3.1.4.11]
* Hcls1 (100717270): hematopoietic lineage cell-specific protein [K06106]
* Cttn (100731735): src substrate cortactin isoform X1 [K06106]
* Ptch1 (100729719): protein patched homolog 1 [K06225]
* Smo (100732598): smoothened homolog isoform X1 [K06226]
* Col1a2 (100719158): collagen alpha-2(I) chain isoform X2 [K06236]
* Col1a1 (100733209): collagen alpha-1(I) chain [K06236]
* Vtn (100727771): vitronectin [K06251]
* Hspg2 (100718406): basement membrane-specific heparan sulfate proteoglycan core protein isoform X1 [K06255]
* Cd44 (100731707): CD44 antigen isoform X1 [K06256]
* Sdc1 (100724584): LOW QUALITY PROTEIN: syndecan-1 [K06257]
* Ppp1ca (100721697): serine/threonine-protein phosphatase PP1-alpha catalytic subunit [K06269; EC 3.1.3.16]
* Ppp1cc (100728198): serine/threonine-protein phosphatase PP1-gamma catalytic subunit [K06269; EC 3.1.3.16]
* Ppp1cb (100730372): serine/threonine-protein phosphatase PP1-beta catalytic subunit [K06269; EC 3.1.3.16]
* Ppp1r12a (100727982): protein phosphatase 1 regulatory subunit 12A isoform X1 [K06270]
* Pdpk1 (100735138): 3-phosphoinositide-dependent protein kinase 1 [K06276; EC 2.7.11.1]
* Cav1 (100718512): caveolin-1 isoform X1 [K06278]
* Itga2 (100729266): LOW QUALITY PROTEIN: integrin alpha-2 [K06481]
* Itga5 (100725679): integrin alpha-5 [K06484]
* Itgav (100728575): integrin alpha-V [K06487]
* Itgb3 (100731365): LOW QUALITY PROTEIN: integrin beta-3 [K06493]
* Cd63 (100716198): CD63 antigen [K06497]
* Itgb5 (100713066): integrin beta-5 [K06588]
* Cdkn1a (100720449): cyclin-dependent kinase inhibitor 1 [K06625]
* Mdm2 (100724684): E3 ubiquitin-protein ligase Mdm2 isoform X1 [K06643; EC 2.3.2.27]
* Mtor (100724938): serine/threonine-protein kinase mTOR [K07203; EC 2.7.11.1]
* Ptpn11 (100732797): LOW QUALITY PROTEIN: tyrosine-protein phosphatase non-receptor type 11 [K07293; EC 3.1.3.48]
* Arhgef12 (100723937): rho guanine nucleotide exchange factor 12 [K07532]
* Kras (100716262): GTPase KRas isoform X3 [K07827]
* Nras (100135584): GTPase NRas [K07828]
* Rras (100725452): ras-related protein R-Ras [K07829]
* Rras2 (100730714): ras-related protein R-Ras2 [K07830]
* Mras (100731678): ras-related protein M-Ras isoform X1 [K07831]
* Hpse (100721886): heparanase [K07964; EC 3.2.1.166]
* Hpse2 (100717156): heparanase 2 [K07965; EC 3.2.1.-]
* Ezr (100718943): ezrin [K08007]
* Gpc1 (100734179): glypican 1 [K08107]
* Gpc3 (100726246): glypican 3 [K08109]
* Lum (100732503): lumican [K08122]
* Hif1a (100713113): hypoxia-inducible factor 1-alpha isoform X2 [K08268]
* Hbegf (100731681): proheparin-binding EGF-like growth factor isoform X2 [K08523]
* Esr1 (100713276): estrogen receptor [K08550]
* Araf (100727629): serine/threonine-protein kinase A-Raf [K08845; EC 2.7.11.1]
* Twist2 (100727602): twist-related protein 2 [K09069]
* Tfap4 (100718065): transcription factor AP-4 [K09108]
* Ank2 (100717265): ankyrin-2 [K09255]
* Ank3 (100734552): ankyrin-3 [K09259]
* Hoxd10 (100720292): homeobox protein Hox-D10 [K09295]
* Hspb2 (100736126): heat shock protein beta-2 [K09543]
* Gab1 (100730023): GRB2-associated-binding protein 1 isoform X4 [K09593]
* Tlr2 (100717682): toll-like receptor 2 [K10159]
* Tlr4 (100724803): toll-like receptor 4 [K10160]
* 100731016: putative homeobox protein NANOG2 [K10164]
* Nanog (100732942): homeobox protein NANOG [K10164]
* 100734473: LOW QUALITY PROTEIN: putative homeobox protein NANOG2 [K10164]
* Shh (100732014): sonic hedgehog protein [K11988]
* Ihh (100723067): indian hedgehog protein [K11989]
* Ppp1r12b (100729743): protein phosphatase 1 regulatory subunit 12B isoform X3 [K12329]
* Arhgef1 (100713259): rho guanine nucleotide exchange factor 1 [K12330]
* Frs2 (100727252): fibroblast growth factor receptor substrate 2 [K12461]
* Ddx5 (100718573): probable ATP-dependent RNA helicase DDX5 [K12823; EC 5.6.2.7]
* Cav2 (106028787): caveolin-2 [K12958]
* Cav3 (100721682): caveolin-3 [K12959]
* Tgfb1 (100135628): transforming growth factor beta-1 precursor [K13375]
* Tgfb2 (100720726): transforming growth factor beta-2 isoform X3 [K13376]
* Igf2 (100135552): insulin-like growth factor II isoform X2 [K13769]
* Sdc4 (100723253): syndecan-4 [K16338]
* Iqgap1 (100732321): LOW QUALITY PROTEIN: ras GTPase-activating-like protein IQGAP1 [K16848]
* Thbs1 (100727882): LOW QUALITY PROTEIN: thrombospondin-1 [K16857]
* Pdcd4 (100723476): programmed cell death protein 4 [K16865]
* Timp3 (100735789): metalloproteinase inhibitor 3 [K16866]
* Nudt16l1 (100720660): NUDT16-like protein 1 [K16867]
* Rock2 (100713798): rho-associated protein kinase 2 isoform X1 [K17388; EC 2.7.11.39]
* Ppp1r12c (100714649): protein phosphatase 1 regulatory subunit 12C isoform X1 [K17457]
* Fgf2 (100721182): fibroblast growth factor 2 isoform X1 [K18497]
* Prkcb (100717697): protein kinase C beta type [K19662; EC 2.7.11.13]
* Prkcg (100733947): protein kinase C gamma type isoform X2 [K19663; EC 2.7.11.13]
